Threonine biosynthesis in Immundisolibacter cernigliae TR3.2

Genome GCF_001697225.1 (Gammaproteobacteria); 2 of 3 orthologous groups present.

- SrkA, Homoserine kinase (COG2334; EC 2.7.1.39): PG2T_RS01985 (WP_068802587.1, 317 aa)
  L-homoserine + ATP = O-phospho-L-homoserine + ADP + H(+)
- ThrC, Threonine synthase (COG0498; EC 4.2.3.1): PG2T_RS05855 (WP_068803389.1, 357 aa)
  O-phospho-L-homoserine + H2O = L-threonine + phosphate
Not found in this genome: ThrB (COG0083)
